Arfaptin-2 (ARFIP2, UniProt Q3ZCL5)

Organism: Bos taurus

Function
Putative target protein of ADP-ribosylation factor. Involved in membrane ruffling (By similarity).

Regulation
Ras-related C3 botulinum toxin substrate 1 activates (+) Arfaptin-2